Organism: Pusillimonas minor. Proteins placed by automatic annotation (unreviewed entries).

Sub-pathway: CMP-3-deoxy-D-manno-octulosonate from 3-deoxy-D-manno-octulosonate and CTP
Step 1 of 1: 3-deoxy-manno-octulosonate cytidylyltransferase (EC 2.7.7.38). Genes: kdsB (GTU67_10040, A0A842HRJ2)
  3-deoxy-alpha-D-manno-oct-2-ulosonate + CTP = CMP-3-deoxy-beta-D-manno-octulosonate + diphosphate [RHEA:23448]

Pathway: CMP-3-deoxy-D-manno-octulosonate biosynthesis (nucleotide-sugar biosynthesis) in Pusillimonas minor.
